EMBL GEMs Janibacter anophelis NBRC 107843: Murein Biosynthesis
Organism: Janibacter anophelis NBRC 107843
10 reactions and 5 genes.
The model file names no subsystems; reactions are grouped by the subsystem or pathway that their identifiers have in BiGG, VMH, KEGG or MetaCyc, so a group may be only a fragment of its pathway.

1. Murein D,D-carboxypeptidase (murein5p3p) (periplasm) (MDDCP5pp), EC 3.4.16.4
   H2O + Two linked disacharide pentapeptide and tripeptide murein units (uncrosslinked, middle of chain) -> D-Alanine + Two linked disacharide tetrapeptide and tripeptide murein units (uncrosslinked, middle of chain)  (periplasm)
   Genes: WP_068317159.1

2. Murein polymerizing transglycosylase (MPTG)
   2 Undecaprenyl-diphospho-N-acetylmuramoyl-(N-acetylglucosamine)-L-ala-D-glu-meso-2,6-diaminopimeloyl-D-ala-D-ala [cytosol] -> 2 H+ [cytosol] + 2 Undecaprenyl diphosphate [cytosol] + Two linked disacharide pentapeptide murein units (uncrosslinked, middle of chain) [periplasm]
   Genes: WP_068313120.1 or WP_084360074.1

3. Murein crosslinking transpeptidase 1A:(A2pm->D-ala) (periplasm) (MCTP1App)
   Two linked disacharide pentapeptide murein units (uncrosslinked, middle of chain) -> D-Alanine + Two disacharide linked murein units, pentapeptide crosslinked tetrapeptide (A2pm->D-ala) (middle of chain)  (periplasm)
   Genes: WP_068319074.1 or WP_084360263.1

4. Murein D,D-carboxypeptidase (murein5px4p) (periplasm) (MDDCP1pp), EC 3.4.16.4
   H2O + Two disacharide linked murein units, pentapeptide crosslinked tetrapeptide (A2pm->D-ala) (middle of chain) -> D-Alanine + Two disacharide linked murein units, tetrapeptide corsslinked tetrapeptide (A2pm->D-ala) (middle of chain)  (periplasm)
   Genes: WP_068317159.1

5. Murein crosslinking transpeptidase 1B:(A2pm->A2pm) (periplasm) (MCTP1Bpp)
   Two linked disacharide pentapeptide murein units (uncrosslinked, middle of chain) -> D-Alanyl-D-alanine + Two disacharide linked murein units, pentapeptide corsslinked tripeptide (A2pm->A2pm) (middle of chain)  (periplasm)
   Genes: WP_068319074.1

6. Murein D,D-carboxypeptidase (murein5p5p) (periplasm) (MDDCP3pp), EC 3.4.16.4
   H2O + Two linked disacharide pentapeptide murein units (uncrosslinked, middle of chain) -> D-Alanine + Two linked disacharide pentapeptide and tetrapeptide murein units (uncrosslinked, middle of chain)  (periplasm)
   Genes: WP_068317159.1

7. Murein D,D-carboxypeptidase (murein5p4p) (periplasm) (MDDCP4pp), EC 3.4.16.4
   H2O + Two linked disacharide pentapeptide and tetrapeptide murein units (uncrosslinked, middle of chain) -> D-Alanine + Two linked disacharide tetrapeptide murein units (uncrosslinked, middle of chain)  (periplasm)
   Genes: WP_068317159.1

8. Murein polymerizing transglycosylase 2 (three linked units) (MPTG2)
   Undecaprenyl-diphospho-N-acetylmuramoyl-(N-acetylglucosamine)-L-ala-D-glu-meso-2,6-diaminopimeloyl-D-ala-D-ala [cytosol] + Two linked disacharide pentapeptide murein units (uncrosslinked, middle of chain) [periplasm] -> H+ [cytosol] + Undecaprenyl diphosphate [cytosol] + Three linked disacharide pentapeptide murein units (uncrosslinked, middle of chain) [periplasm]

9. Murein crosslinking transpeptidase 1A:(A2pm->D-ala) (periplasm) (MCTP2App)
   Three linked disacharide pentapeptide murein units (uncrosslinked, middle of chain) -> 2 D-Alanine + Three disacharide linked murein units (pentapeptide crosslinked tetrapeptide (A2pm->D-ala) tetrapeptide corsslinked tetrapeptide (A2pm->D-ala)) (middle of chain)  (periplasm)
   Genes: WP_068319074.1 or WP_084360263.1

10. Murein D,D-carboxypeptidase (murein5px4px4p) (periplasm) (MDDCP2pp), EC 3.4.16.4
   H2O + Three disacharide linked murein units (pentapeptide crosslinked tetrapeptide (A2pm->D-ala) tetrapeptide corsslinked tetrapeptide (A2pm->D-ala)) (middle of chain) -> D-Alanine + Three disacharide linked murein units (tetrapeptide crosslinked tetrapeptide (A2pm->D-ala) & tetrapeptide corsslinked tetrapeptide (A2pm->D-ala)) (middle of chain)  (periplasm)
   Genes: WP_068317159.1